Peptidoglycan biosynthesis in Photorhabdus thracensis

Class: Cell wall biogenesis. Proteins placed by automatic annotation (unreviewed entries).

Member: D-alanine--D-alanine ligase (EC 6.3.2.4). Genes: ddl (VY86_14940, A0A0F7LRQ8)
  2 D-alanine + ATP = D-alanyl-D-alanine + ADP + phosphate + H(+) [RHEA:11224]
Member: UDP-N-acetylmuramate dehydrogenase (EC 1.3.1.98). Genes: murB (VY86_07000, A0A0F7LML9)
  UDP-N-acetyl-alpha-D-muramate + NADP(+) = UDP-N-acetyl-3-O-(1-carboxyvinyl)-alpha-D-glucosamine + NADPH + H(+) [RHEA:12248]
Member: glutamate racemase (EC 5.1.1.3). Genes: murI (VY86_07035, A0A0F7LMV7)
  L-glutamate = D-glutamate [RHEA:12813]
Member: UDP-N-acetylmuramoyl-L-alanine--D-glutamate ligase (EC 6.3.2.9). Genes: murD (VY86_14920, A0A0F7LR40)
  UDP-N-acetyl-alpha-D-muramoyl-L-alanine + D-glutamate + ATP = UDP-N-acetyl-alpha-D-muramoyl-L-alanyl-D-glutamate + ADP + phosphate + H(+) [RHEA:16429]
Member: UDP-N-acetylglucosamine 1-carboxyvinyltransferase (EC 2.5.1.7). Genes: murA (VY86_13305, A0A0F7LQH3)
  phosphoenolpyruvate + UDP-N-acetyl-alpha-D-glucosamine = UDP-N-acetyl-3-O-(1-carboxyvinyl)-alpha-D-glucosamine + phosphate [RHEA:18681]
Member: UDP-N-acetylmuramate--L-alanine ligase (EC 6.3.2.8). Genes: murC (VY86_14935, A0A0F7LRG1)
  UDP-N-acetyl-alpha-D-muramate + L-alanine + ATP = UDP-N-acetyl-alpha-D-muramoyl-L-alanine + ADP + phosphate + H(+) [RHEA:23372]
Member: UDP-N-acetylmuramoyl-L-alanyl-D-glutamate--2,6-diaminopimelate ligase (EC 6.3.2.13). Genes: murE (VY86_14905, A0A0F7LPA4)
  UDP-N-acetyl-alpha-D-muramoyl-L-alanyl-D-glutamate + meso-2,6-diaminopimelate + ATP = UDP-N-acetyl-alpha-D-muramoyl-L-alanyl-gamma-D-glutamyl-meso-2,6-diaminopimelate + ADP + phosphate + H(+) [RHEA:23676]
Member: peptidoglycan glycosyltransferase (EC 2.4.99.28). Genes: mrdB (VY86_01320, A0A0F7LGB8), mrcA (VY86_08375, A0A0F7LJS9), VY86_00765 (A0A0F7LK05), mrcB (VY86_03765, A0A0F7LKP4), ftsW (VY86_14925, A0A0F7LME6), mtgA (VY86_13380, A0A0F7LQI4)
  [GlcNAc-(1->4)-Mur2Ac(oyl-L-Ala-gamma-D-Glu-L-Lys-D-Ala-D-Ala)](n)-di-trans,octa-cis-undecaprenyl diphosphate + beta-D-GlcNAc-(1->4)-Mur2Ac(oyl-L-Ala-gamma-D-Glu-L-Lys-D-Ala-D-Ala)-di-trans,octa-cis-undecaprenyl diphosphate = [GlcNAc-(1->4)-Mur2Ac(oyl-L-Ala-gamma-D-Glu-L-Lys-D-Ala-D-Ala)](n+1)-di-trans,octa-cis-undecaprenyl diphosphate + di-trans,octa-cis-undecaprenyl diphosphate + H(+) [RHEA:23708]
Member: UDP-N-acetylmuramoyl-tripeptide--D-alanyl-D-alanine ligase (EC 6.3.2.10). Genes: murF (VY86_14910, A0A0F7LRF8)
  D-alanyl-D-alanine + UDP-N-acetyl-alpha-D-muramoyl-L-alanyl-gamma-D-glutamyl-meso-2,6-diaminopimelate + ATP = UDP-N-acetyl-alpha-D-muramoyl-L-alanyl-gamma-D-glutamyl-meso-2,6-diaminopimeloyl-D-alanyl-D-alanine + ADP + phosphate + H(+) [RHEA:28374]
Member: phospho-N-acetylmuramoyl-pentapeptide-transferase (EC 2.7.8.13). Genes: mraY (VY86_14915, A0A0F7LRQ4)
  UDP-N-acetyl-alpha-D-muramoyl-L-alanyl-gamma-D-glutamyl-meso-2,6-diaminopimeloyl-D-alanyl-D-alanine + di-trans,octa-cis-undecaprenyl phosphate = di-trans,octa-cis-undecaprenyl diphospho-N-acetyl-alpha-D-muramoyl-L-alanyl-D-glutamyl-meso-2,6-diaminopimeloyl-D-alanyl-D-alanine + UMP [RHEA:28386]
Member: undecaprenyldiphospho-muramoylpentapeptide beta-N-acetylglucosaminyltransferase (EC 2.4.1.227). Genes: murG (VY86_14930, A0A0F7LPA7)
  di-trans,octa-cis-undecaprenyl diphospho-N-acetyl-alpha-D-muramoyl-L-alanyl-D-glutamyl-meso-2,6-diaminopimeloyl-D-alanyl-D-alanine + UDP-N-acetyl-alpha-D-glucosamine = di-trans,octa-cis-undecaprenyl diphospho-[N-acetyl-alpha-D-glucosaminyl-(1->4)]-N-acetyl-alpha-D-muramoyl-L-alanyl-D-glutamyl-meso-2,6-diaminopimeloyl-D-alanyl-D-alanine + UDP + H(+) [RHEA:31227]
Other members. Genes: mrdA (VY86_01315, A0A0F7LJC7), VY86_01330 (A0A0F7LJZ2), VY86_11935 (A0A0F7LL88), ftsI (VY86_14900, A0A0F7LME1), VY86_15535 (A0A0F7LRF4), VY86_22205 (A0A0F7LSN4), murJ (VY86_20530, A0A0F7LT62), VY86_18455 (A0A0F7LTD3)
